A KEGG organism pathway
Organism: Carnobacterium sp. 17-4 (Prokaryotes > Bacteria > Bacilli > Carnobacterium)
Derived from the reference map by orthology, which does not show that the pathway is active here.

Reactions
* 7-Methyl-3-oxo-6-octenoyl-CoA => 5-Methylhex-4-enoyl-CoA. 7-Methyl-3-oxo-6-octenoyl-CoA + CoA <=> 5-Methylhex-4-enoyl-CoA + Acetyl-CoA (R08091, EC 2.3.1.16). Catalysed by acetyl-CoA acyltransferase: fadA (CAR_c16340).
* 5-Methyl-3-oxo-4-hexenoyl-CoA => 3-Methylcrotonyl-CoA. 5-Methyl-3-oxo-4-hexenoyl-CoA + CoA <=> 3-Methylcrotonyl-CoA + Acetyl-CoA (R08095, EC 2.3.1.16). Catalysed by acetyl-CoA acyltransferase: fadA.

The pathway described above: Pinene, camphor and geraniol degradation - Carnobacterium sp. 17-4
KEGG pathway crn00907
Class: Metabolism > Metabolism of terpenoids and polyketides
